GPR61
Organism: Homo sapiens
Evidence: text mining, prediction, high-throughput screens or automatic expansion of pathway diagrams; not curated as such by hand
Identifier: Q9BZJ8
Protein name: G protein-coupled receptor 61

Text-mined or predicted regulation:
HIF1A (Hypoxia-inducible factor 1-alpha) regulates transcription of GPR61 [HTRIdb, PAZAR, DoRothEA confidence D; PMID 19828020]
Transcription factors without a cited paper, each regulates transcription of GPR61: CTCF, E2F1, EGR1, ETS1, GATA3, SPI1, STAT1 [PAZAR, DoRothEA confidence D]; RAD21 [ENCODE-proximal]